Organism: Methanobacterium lacus AL-21, genome GCF_000191585.1 (Euryarchaeota); 4 of 9 orthologous groups of one pathway present.

- SecY, Preprotein translocase subunit SecY (COG0201): METBO_RS04050 (WP_013644400.1, 448 aa)
- Srp, Signal recognition particle GTPase Srp/Ffh (COG0541): METBO_RS00985 (WP_048186303.1, 443 aa)
- FtsY, Signal recognition particle GTPase FtsY (COG0552): METBO_RS02805 (WP_013644151.1, 427 aa)
- Oxa1, Archaeal membrane insertase Oxa1/YidC (COG1422): METBO_RS04060 (WP_013644402.1, 193 aa)
Not found in this genome: SecA (COG0653), SecB (COG1952), SecE (COG0690), SecG (COG1314), YidC (COG0706)

Pathway or system: Sec pathway.
